One subsystem of Gut microbiome atlas model msp_0148c, a genome-scale metabolic model of Veillonella infantium (metagenomic species pangenome msp_0148c): 47 reactions.
The model file names no subsystems; reactions are grouped by the subsystem or pathway that their identifiers have in BiGG, VMH, KEGG or MetaCyc, so a group may be only a fragment of its pathway.

1. 5-Aminolevulinate hydro-lyase(adding 5-aminolevulinate and, EC 4.2.1.24
   2 5-Aminolevulinate => 2 H2O + H+ + Porphobilinogen  (cytosol)

2. Porphobilinogen ammonia-lyase (polymerizing), EC 2.5.1.61, 4.3.1.8
   H2O + 4 Porphobilinogen => 4 NH3 + Hydroxymethylbilane  (cytosol)

3. Hydroxymethylbilane hydro-lyase(cyclizing), EC 4.2.1.75
   Hydroxymethylbilane <=> H2O + UroporphyrinogenIII  (cytosol)

4. S-Adenosyl-L-methionine:uroporphyrin-III C-methyltransferase, EC 2.1.1.107
   2 S-Adenosyl-L-methionine + UroporphyrinogenIII <=> 2 S-Adenosyl-homocysteine + 2 H+ + Precorrin 2  (cytosol)

5. S-Adenosyl-L-methionine:precorrin-4 C20-methyltransferase, EC 2.1.1.130
   S-Adenosyl-L-methionine + H+ + Precorrin 2 <=> S-Adenosyl-homocysteine + Precorrin 3A  (cytosol)

6. S-Adenosyl-L-methionine:1-precorrin-6Y C5,15-methyltransferase, EC 2.1.1.132
   2 S-Adenosyl-L-methionine + Precorrin 6B <=> CO2 + 2 S-Adenosyl-homocysteine + 2 H+ + Precorrin 8  (cytosol)

7. S-Adenosyl-L-methionine:precorrin-3B C17-methyltransferase, EC 2.1.1.131
   S-Adenosyl-L-methionine + Precorrin 3B <=> S-Adenosyl-homocysteine + 2 H+ + Precorrin 4  (cytosol)

8. S-adenosyl-L-methionine:precorrin-4 C11 methyltransferase, EC 2.1.1.133
   S-Adenosyl-L-methionine + Precorrin 4 <=> S-Adenosyl-homocysteine + H+ + Precorrin 5  (cytosol)

9. precorrin-3B C17-methyltransferase, EC 2.1.1.131
   S-Adenosyl-L-methionine + Cobalt-precorrin 3 <=> S-Adenosyl-homocysteine + H+ + Cobalt-precorrin 4  (cytosol)

10. cobalt-precorrin-4 methyltransferase, EC 2.1.1.133
   S-Adenosyl-L-methionine + Cobalt-precorrin 4 <=> S-Adenosyl-homocysteine + Cobalt-precorrin 5  (cytosol)

11. rxn07587, EC 2.1.1.195
   S-Adenosyl-homocysteine + H+ + Cobalt-precorrin 6 => S-Adenosyl-L-methionine + Cobalt-precorrin 5B  (cytosol)

12. coproporphyrinogen-III:S-adenosyl-L-methionine, EC 1.3.99.22
   2 S-Adenosyl-L-methionine + CoproporphyrinogenIII <=> 2 CO2 + 2 L-Methionine + ProtoporphyrinogenIX + 2 5'-Deoxyadenosine  (cytosol)

13. Protoporphyrinogen-IX:oxygen oxidoreductase, EC 1.3.3.4
   3 O2 + 2 ProtoporphyrinogenIX => 6 H2O + 2 Protoporphyrin  (cytosol)

14. Protoporphyrin ferro-lyase, EC 4.99.1.1
   Protoporphyrin + Fe2+ => Heme + 2 H+  (cytosol)

15. Mg-protoporphyrin IX magnesium-lyase, EC 6.6.1.1
   H2O + ATP + Mg + Protoporphyrin <=> ADP + Phosphate + 3 H+ + Mg-protoporphyrin IX  (cytosol)

16. S-adenosyl-L-methionine:cobalt-factor-II C20-methyltransferase, EC 2.1.1.151
   S-Adenosyl-L-methionine + Cobalt-precorrin 2 <=> S-Adenosyl-homocysteine + Cobalt-factor III  (cytosol)

17. rxn07588, EC 2.1.1.-, 2.1.1.132
   S-Adenosyl-homocysteine + H+ + Cobalt-precorrin 7 => S-Adenosyl-L-methionine + Cobalt-precorrin 6B  (cytosol)

18. precorrin-6A reductase, EC 1.3.1.54
   NADPH + H+ + Cobalt-precorrin 6 <=> NADP + Cobalt-precorrin 6B  (cytosol)

19. rxn07589, EC 2.1.1.196
   CO2 + S-Adenosyl-homocysteine + Cobalt-precorrin 8 => S-Adenosyl-L-methionine + Cobalt-precorrin 7  (cytosol)

20. rxn07586, EC 3.7.1.12
   H+ + Acetaldehyde + Cobalt-precorrin 5B => H2O + Cobalt-precorrin 5  (cytosol)

21. Uroporphyrinogen-III carboxy-lyase, EC 4.1.1.37
   4 H+ + UroporphyrinogenIII <=> 4 CO2 + CoproporphyrinogenIII  (cytosol)

22. Coproporphyrinogen:oxygen oxidoreductase(decarboxylating), EC 1.3.3.3
   O2 + 2 H+ + CoproporphyrinogenIII => 2 H2O + 2 CO2 + ProtoporphyrinogenIX  (cytosol)

23. (S)-4-Amino-5-oxopentanoate 4,5-aminomutase, EC 5.4.3.8
   5-Aminolevulinate <=> L-Glutamate1-semialdehyde  (cytosol)

24. L-glutamate-semialdehyde: NADP+, EC 1.2.1.70
   NADPH + H+ + L-Glutamyl-tRNA-Glu <=> NADP + L-Glutamate1-semialdehyde + tRNA-Glu  (cytosol)

25. L-Glutamate:tRNA(Glu) ligase (AMP-forming), EC 6.1.1.17, 6.1.1.24
   ATP + L-Glutamate + H+ + tRNA-Glu => PPi + AMP + L-Glutamyl-tRNA-Glu  (cytosol)

26. S-Adenosyl-L-methionine:uroporphyrin-III C-methyltransferase, EC 4.99.1.4
   2 H+ + Siroheme => Sirohydrochlorin + Fe2+  (cytosol)

27. S-Adenosyl-L-methionine:uroporphyrin-III C-methyltransferase, EC 1.3.1.76, 2.1.1.107
   NADH + H+ + Sirohydrochlorin => NAD + Precorrin 2  (cytosol)

28. Nicotinate-nucleotide:dimethylbenzimidazole, EC 2.4.2.21
   Nicotinate ribonucleotide + Dimethylbenzimidazole <=> H+ + Niacin + alpha-Ribazole 5'-phosphate  (cytosol)

29. alpha-ribazole 5-phosphate phosphatase, EC 3.1.3.73
   H2O + alpha-Ribazole 5'-phosphate => Phosphate + H+ + alpha-Ribazole  (cytosol)

30. Adenosylcobalamin 5'-phosphate synthase, EC 2.7.8.26
   alpha-Ribazole + Adenosylcobinamide-GDP <=> GMP + Calomide  (cytosol)

31. cob(I)alamin adenosyltransferase, EC 2.5.1.17
   ATP + Cbl <=> Calomide + Triphosphate  (cytosol)

32. ATP:cob(I)yrinic acid-a,c-diamide Cobeta-adenosyltransferase, EC 2.5.1.17
   Triphosphate + Adenosyl cobyrinate diamide => ATP + Cob(I)yrinate diamide  (cytosol)

33. ATP:cobinamide Cobeta-adenosyltransferase, EC 2.5.1.17
   Triphosphate + Adenosyl cobinamide => ATP + Cobinamide  (cytosol)

34. Uroporphyrinogen I carboxy-lyase, EC 4.1.1.37
   4 H+ + UroporphyrinogenI <=> 4 CO2 + CoproporphyrinogenI  (cytosol)

35. precorrin-6Y:NADP+ oxidoreductase, EC 1.3.1.54
   NADP + Precorrin 6B <=> NADPH + H+ + Precorrin 6A  (cytosol)

36. adenosylcobyric acid synthase (glutamine-hydrolysing), EC 6.3.5.10
   4 H2O + 4 ATP + 4 L-Glutamine + Adenosyl cobyrinate diamide <=> 4 ADP + 4 Phosphate + 4 L-Glutamate + 4 H+ + Adenosylcobyric acid  (cytosol)

37. rxn06887, EC 6.3.5.9
   2 H2O + 2 ATP + 2 L-Glutamine + Hydrogenobyrinate <=> 2 ADP + 2 Phosphate + 2 L-Glutamate + 2 H+ + Hydrogenobyrinate diamide  (cytosol)

38. rxn06979, EC 6.3.1.-
   2 H2O + 2 ATP + 2 L-Glutamine + Cobyrinate <=> 2 ADP + 2 Phosphate + 2 L-Glutamate + 2 H+ + Cob(II)yrinate diamide  (cytosol)

39. cobaltochelatase, EC 6.6.1.2
   H2O + ATP + Co2+ + Hydrogenobyrinate diamide <=> ADP + Phosphate + 2 H+ + Cob(II)yrinate diamide  (cytosol)

40. adenosylcobyric acid:(R)-1-aminopropan-2-yl phosphate ligase, EC 6.3.1.10
   ATP + (R)-1-Aminopropan-2-yl phosphate + Adenosylcobyric acid <=> ADP + Phosphate + 2 H+ + Adenosyl cobinamide phosphate  (cytosol)

41. Adenosyl cobinamide kinase, EC 2.7.1.156
   ADP + H+ + Adenosyl cobinamide phosphate => ATP + Adenosyl cobinamide  (cytosol)

42. adenosylcobinamide amidohydrolase, EC 3.5.1.90
   H2O + Adenosyl cobinamide => 1-Aminopropan-2-ol + Adenosylcobyric acid  (cytosol)

43. adenosylcobyric acid:(R)-1-aminopropan-2-ol ligase (ADP-forming), EC 6.3.1.10
   ADP + Phosphate + H+ + Adenosyl cobinamide => ATP + 1-Aminopropan-2-ol + Adenosylcobyric acid  (cytosol)

44. Adenosyl cobinamide phosphate guanyltransferase, EC 2.7.7.62
   GTP + H+ + Adenosyl cobinamide phosphate <=> PPi + Adenosylcobinamide-GDP  (cytosol)

45. rxn04413, EC 2.7.1.156
   GDP + H+ + Adenosyl cobinamide phosphate => GTP + Adenosyl cobinamide  (cytosol)

46. sirohydrochlorin cobalt-lyase, EC 4.99.1.3
   Cobalt-precorrin 2 => 2 H+ + Co2+ + Sirohydrochlorin  (cytosol)

47. L-threonine-O-3-phosphate carboxy-lyase, EC 4.1.1.81
   H+ + L-Threonine phosphate => CO2 + (R)-1-Aminopropan-2-yl phosphate  (cytosol)

Subsystem: Porphyrin and chlorophyll metabolism